MapMan bin: Cell cycle organisation > cytokinesis > preprophase microtubule organization > TON1-TRM-PP2A (TTP) preprophase band formation complex > component TON1
Species: Aegilops tauschii
Database: MapMan bin assignment (PLAZA 5.0)
Identifier: 13.4.1.2.1
Parent bin: Cell cycle organisation > cytokinesis > preprophase microtubule organization > TON1-TRM-PP2A (TTP) preprophase band formation complex

Genes assigned to this bin (1):
- AET5Gv20398800
